Glycolysis in Bacillus gaemokensis

Class: Carbohydrate degradation. Proteins placed by automatic annotation (unreviewed entries).

Sub-pathway: D-glyceraldehyde 3-phosphate and glycerone phosphate from D-glucose
Step 2 of 4: glucose-6-phosphate isomerase (EC 5.3.1.9). Genes: pgi (BAGA_10830, A0A073KEX4)
  alpha-D-glucose 6-phosphate = beta-D-fructose 6-phosphate [RHEA:11816]
Step 3 of 4: 6-phosphofructokinase (EC 2.7.1.11). Genes: pfkA (BAGA_22560, A0A073K640)
  beta-D-fructose 6-phosphate + ATP = beta-D-fructose 1,6-bisphosphate + ADP + H(+) [RHEA:16109]

Sub-pathway: D-glyceraldehyde 3-phosphate from glycerone phosphate
Step 1 of 1: triose-phosphate isomerase (EC 5.3.1.1). Genes: tpiA (BAGA_11960, A0A073KFH4)
  D-glyceraldehyde 3-phosphate = dihydroxyacetone phosphate [RHEA:18585]

Sub-pathway: pyruvate from D-glyceraldehyde 3-phosphate
Step 2 of 5: phosphoglycerate kinase (EC 2.7.2.3). Genes: pgk (BAGA_11965, A0A073KFP9)
  (2R)-3-phosphoglycerate + ATP = (2R)-3-phospho-glyceroyl phosphate + ADP [RHEA:14801]
Step 3 of 5: phosphoglycerate mutase (2,3-diphosphoglycerate-dependent) (EC 5.4.2.11); phosphoglycerate mutase (2,3-diphosphoglycerate-independent) (EC 5.4.2.12). Genes: gpmI (BAGA_11955, A0A073KDK2), gpmA (BAGA_19215, A0A073KJB3)
  (2R)-2-phosphoglycerate = (2R)-3-phosphoglycerate [RHEA:15901]
Step 4 of 5: phosphopyruvate hydratase (EC 4.2.1.11). Genes: eno (BAGA_11950, A0A073KSG3)
  (2R)-2-phosphoglycerate = phosphoenolpyruvate + H2O [RHEA:10164]
Step 5 of 5: pyruvate kinase (EC 2.7.1.40). Genes: BAGA_22555 (A0A073K413)
  pyruvate + ATP = phosphoenolpyruvate + ADP + H(+) [RHEA:18157]
